MapMan bin: Coenzyme metabolism > phylloquinone biosynthesis > salvage phytyl-diphosphate biosynthesis > phytyl-phosphate kinase (VTE6)
Species: Physcomitrium patens
Database: MapMan bin assignment (MapMan store resource 542)
Identifier: 7.14.1.1
Parent bin: Coenzyme metabolism > phylloquinone biosynthesis > salvage phytyl-diphosphate biosynthesis

Genes assigned to this bin (2):
- pp3c13_3550v3.1
- pp3c13_15320v3.1
